Citric acid cycle in Enterococcus gallinarum ERR2221329
Subsystem of AGORA2 Enterococcus gallinarum ERR2221329, a genome-scale metabolic model of Enterococcus gallinarum ERR2221329, version 2.01. It holds 11 reactions and 7 genes.

reaction | equation | compartment | EC | gene rule | PMID
aconitase (half-reaction A, Citrate hydro-lyase) | Citrate <-> cis-Aconitate + H2O | cytosol | 4.2.1.3 | unknown gene and ERR2221329.contigs.RAST.CDS.2289 | -
aconitase (half-reaction B, Isocitrate hydro-lyase) | cis-Aconitate + H2O <-> Isocitrate | cytosol | 4.2.1.3 | unknown gene and ERR2221329.contigs.RAST.CDS.2289 | -
isocitrate dehydrogenase NAD | Isocitrate + NAD+ <-> 2-Oxoglutarate + CO2 + NADH | cytosol | 1.1.1.41 | - | -
isocitrate dehydrogenase (NADP) | Isocitrate + NADP+ <-> 2-Oxoglutarate + CO2 + NADPH | cytosol | 1.1.1.42 | - | -
Citrate Lyase | Citrate -> Acetate + Oxaloacetate | cytosol | 4.1.3.6 | ERR2221329.contigs.RAST.CDS.2677 or ERR2221329.contigs.RAST.CDS.2678 or ERR2221329.contigs.RAST.CDS.2676 | -
Oxaloacetate synthase, reversible | Citrate + CoA + H+ <-> Acetyl-CoA + H2O + Oxaloacetate | cytosol | 2.3.3.1, 2.3.3.3, 4.1.3.7 | ERR2221329.contigs.RAST.CDS.2288 | -
fumarate reductase | Fumarate + Menaquinol 8 -> Menaquinone 8 + Succinate | cytosol | 1.3.99.1 | unknown gene and (ERR2221329.contigs.RAST.CDS.1165 or ERR2221329.contigs.RAST.CDS.2591) and unknown genes | -
succinate dehydrogenase | FAD + Succinate <-> FADH2 + Fumarate | cytosol | 1.3.5.2 | ERR2221329.contigs.RAST.CDS.2591 or ERR2221329.contigs.RAST.CDS.1165 | -
fumarate reductase | 2-Demethylmenaquinol 8 + Fumarate -> 2-Demethylmenaquinone 8 + Succinate | cytosol | 1.3.99.1 | unknown gene and (ERR2221329.contigs.RAST.CDS.2591 or ERR2221329.contigs.RAST.CDS.1165) and unknown genes | -
succinate dehydrogenase (irreversible) | Ubiquinone-8 + Succinate -> Fumarate + Ubiquinol-8 | cytosol | 1.3.5.2 | unknown genes and (ERR2221329.contigs.RAST.CDS.1165 or ERR2221329.contigs.RAST.CDS.2591) and unknown genes | -
fumarate reductase | Fumarate + Ubiquinol-8 -> Ubiquinone-8 + Succinate | cytosol | 1.3.99.1 | - | -

Genes: ERR2221329.contigs.RAST.CDS.2289, ERR2221329.contigs.RAST.CDS.2677, ERR2221329.contigs.RAST.CDS.2678, ERR2221329.contigs.RAST.CDS.2676, ERR2221329.contigs.RAST.CDS.1165, ERR2221329.contigs.RAST.CDS.2591, ERR2221329.contigs.RAST.CDS.2288